Organism: Pseudemcibacter aquimaris Y4, genome GCF_028869115.1 (Alphaproteobacteria); 11 of 11 orthologous groups of one pathway present.

- IlvA, Threonine deaminase (COG1171; EC 4.3.1.19): KW060_RS03705 (WP_249035026.1, 324 aa), KW060_RS03940 (WP_249035071.1, 410 aa), KW060_RS04830 (WP_249035244.1, 321 aa), KW060_RS07155 (WP_249034126.1, 386 aa)
- IlvB, Acetolactate synthase large subunit (COG0028; EC 2.2.1.6): KW060_RS05520 (WP_249035370.1, 632 aa), KW060_RS09975 (WP_249034678.1, 541 aa), KW060_RS10295 (WP_249034739.1, 584 aa)
- IlvH, Acetolactate synthase small subunit (COG0440; EC 2.2.1.6): KW060_RS10290 (WP_249034738.1, 171 aa)
- IlvC, Ketol-acid reductoisomerase (COG0059; EC 1.1.1.86): KW060_RS10285 (WP_249034737.1, 339 aa)
- IlvD, Dihydroxyacid dehydratase (COG0129; EC 4.2.1.9): KW060_RS13020 (WP_249035823.1, 615 aa)
- LeuA, Isopropylmalate synthase (COG0119; EC 2.3.3.13): KW060_RS02660 (WP_249036922.1, 514 aa), KW060_RS10465 (WP_249034773.1, 286 aa)
- LeuC, 3-isopropylmalate dehydratase large subunit (COG0065; EC 4.2.1.33): KW060_RS00345 (WP_249036486.1, 469 aa)
- LeuD, 3-isopropylmalate dehydratase small subunit (COG0066; EC 4.2.1.33): KW060_RS00350 (WP_274757305.1, 203 aa)
- IlvE, Branched-chain amino acid aminotransferase (COG0115; EC 2.6.1.42): KW060_RS06110 (WP_249035485.1, 293 aa), KW060_RS10910 (WP_249034858.1, 605 aa)
- AspB, Alanine aminotransferase (COG0436; EC 2.6.1.2): KW060_RS02530 (WP_249036948.1, 394 aa), KW060_RS03730 (WP_249035031.1, 406 aa), KW060_RS05530 (WP_249035371.1, 400 aa), KW060_RS06935 (WP_249034084.1, 393 aa), KW060_RS08185 (WP_249034325.1, 374 aa), KW060_RS12465 (WP_249035714.1, 383 aa), KW060_RS12475 (WP_249035716.1, 385 aa)
- TyrB, Aromatic amino acid transferase (COG1448; EC 2.6.1.57): KW060_RS14890 (WP_249036222.1, 399 aa)

Pathway or system: Isoleucine, leucine, valine biosynthesis.
